Phospholipid metabolism in Saimiri boliviensis boliviensis

Class: Lipid metabolism. Proteins placed by automatic annotation (unreviewed entries).

Member: 1-acylglycerophosphocholine O-acyltransferase (EC 2.3.1.23); 1-acylglycerol-3-phosphate O-acyltransferase (EC 2.3.1.51); 1-alkylglycerophosphocholine O-acetyltransferase (EC 2.3.1.67); plasmalogen synthase (EC 2.3.1.25). Genes: ENSSBOG00000025828.1 (A0A2K6TFI6)
  a 1-acyl-sn-glycero-3-phosphocholine + an acyl-CoA = a 1,2-diacyl-sn-glycero-3-phosphocholine + CoA [RHEA:12937]
  1-hexadecanoyl-sn-glycero-3-phosphocholine + (9Z)-octadecenoyl-CoA = 1-hexadecanoyl-2-(9Z-octadecenoyl)-sn-glycero-3-phosphocholine + CoA [RHEA:35991]
  a 1-acyl-sn-glycero-3-phosphate + an acyl-CoA = a 1,2-diacyl-sn-glycero-3-phosphate + CoA [RHEA:19709]
  a 1-O-alkyl-sn-glycero-3-phosphocholine + acetyl-CoA = a 1-O-alkyl-2-acetyl-sn-glycero-3-phosphocholine + CoA [RHEA:18461]
  1-O-hexadecyl-sn-glycero-3-phosphocholine + acetyl-CoA = 1-O-hexadecyl-2-acetyl-sn-glycero-3-phosphocholine + CoA [RHEA:37719]
  1-hexadecanoyl-sn-glycero-3-phosphocholine + acetyl-CoA = 1-hexadecanoyl-2-acetyl-sn-glycero-3-phosphocholine + CoA [RHEA:37703]
  a 1-O-(1Z-alkenyl)-sn-glycero-3-phosphocholine + an acyl-CoA = a 1-O-(1Z-alkenyl)-2-acyl-sn-glycero-3-phosphocholine + CoA [RHEA:10344]
  1-hexadecanoyl-sn-glycero-3-phosphate + (9Z)-octadecenoyl-CoA = 1-hexadecanoyl-2-(9Z-octadecenoyl)-sn-glycero-3-phosphate + CoA [RHEA:33187]
  1-(9Z-octadecenoyl)-sn-glycero-3-phosphate + (9Z)-octadecenoyl-CoA = 1,2-di-(9Z-octadecenoyl)-sn-glycero-3-phosphate + CoA [RHEA:37131]
  1-heptadecanoyl-sn-glycero-3-phosphate + (9Z)-octadecenoyl-CoA = 1-heptadecanoyl-2-(9Z)-octadecenoyl-sn-glycero-3-phosphate + CoA [RHEA:37151]
  1-octadecanoyl-sn-glycero-3-phosphate + (9Z)-octadecenoyl-CoA = 1-octadecanoyl-2-(9Z-octadecenoyl)-sn-glycero-3-phosphate + CoA [RHEA:37163]
  1-(9Z-octadecenoyl)-sn-glycero-3-phosphate + hexadecanoyl-CoA = 1-(9Z)-octadecenoyl-2-hexadecanoyl-sn-glycero-3-phosphate + CoA [RHEA:37143]
  heptadecanoyl-CoA + 1-(9Z-octadecenoyl)-sn-glycero-3-phosphate = 1-(9Z)-octadecenoyl-2-heptadecanoyl-sn-glycero-3-phosphate + CoA [RHEA:37155]
  a 1-O-(1Z-alkenyl)-sn-glycero-3-phosphocholine + acetyl-CoA = 1-O-(1Z)-alkenyl-2-acetyl-sn-glycero-3-phosphocholine + CoA [RHEA:37711]
  1-(9Z-octadecenoyl)-sn-glycero-3-phosphate + (9Z,12Z)-octadecadienoyl-CoA = 1-(9Z)-octadecenoyl-2-(9Z,12Z)-octadecadienoyl-sn-glycero-3-phosphate + CoA [RHEA:37159]
  1-O-octadecyl-sn-glycero-3-phosphocholine + (5Z,8Z,11Z,14Z)-eicosatetraenoyl-CoA = 1-O-octadecyl-2-(5Z,8Z,11Z,14Z)-eicosatetraenoyl-sn-glycero-3-phosphocholine + CoA [RHEA:37747]
  1-O-octadecyl-sn-glycero-3-phosphocholine + acetyl-CoA = 1-O-octadecyl-2-acetyl-sn-glycero-3-phosphocholine + CoA [RHEA:37699]
  1-(9Z-octadecenoyl)-sn-glycero-3-phosphate + tetradecanoyl-CoA = 1-(9Z)-octadecenoyl-2-tetradecanoyl-sn-glycero-3-phosphate + CoA [RHEA:37171]
  1-octadecanoyl-sn-glycero-3-phosphocholine + acetyl-CoA = 1-octadecanoyl-2-acetyl-sn-glycero-3-phosphocholine + CoA [RHEA:37707]
  nonadecanoyl-CoA + 1-(9Z-octadecenoyl)-sn-glycero-3-phosphate = 1-(9Z)-octadecenoyl-2-nonadecanoyl-sn-glycero-3-phosphate + CoA [RHEA:37595]
  pentadecanoyl-CoA + 1-(9Z-octadecenoyl)-sn-glycero-3-phosphate = 1-(9Z)-octadecenoyl-2-pentadecanoyl-sn-glycero-3-phosphate + CoA [RHEA:37175]
Member: 1-acylglycerophosphocholine O-acyltransferase (EC 2.3.1.23); 1-acylglycerol-3-phosphate O-acyltransferase (EC 2.3.1.51); 1-alkylglycerophosphocholine O-acetyltransferase (EC 2.3.1.67); plasmalogen synthase (EC 2.3.1.25). Genes: ENSSBOG00000021403.1 (A0A2K6SNW2)
  a 1-acyl-sn-glycero-3-phosphocholine + an acyl-CoA = a 1,2-diacyl-sn-glycero-3-phosphocholine + CoA [RHEA:12937]
  1-hexadecanoyl-sn-glycero-3-phosphocholine + (9Z)-octadecenoyl-CoA = 1-hexadecanoyl-2-(9Z-octadecenoyl)-sn-glycero-3-phosphocholine + CoA [RHEA:35991]
  a 1-acyl-sn-glycero-3-phosphate + an acyl-CoA = a 1,2-diacyl-sn-glycero-3-phosphate + CoA [RHEA:19709]
  (9Z,12Z)-octadecadienoyl-CoA + 1-hexadecanoyl-sn-glycero-3-phosphocholine = 1-hexadecanoyl-2-(9Z,12Z-octadecadienoyl)-sn-glycero-3-phosphocholine + CoA [RHEA:35995]
  a 1-O-alkyl-sn-glycero-3-phosphocholine + acetyl-CoA = a 1-O-alkyl-2-acetyl-sn-glycero-3-phosphocholine + CoA [RHEA:18461]
  1-dodecanoyl-sn-glycero-3-phosphocholine + hexadecanoyl-CoA = 1-dodecanoyl-2-hexadecanoyl-sn-glycero-3-phosphocholine + CoA [RHEA:37511]
  dodecanoyl-CoA + 1-hexadecanoyl-sn-glycero-3-phosphocholine = 1-hexadecanoyl-2-dodecanoyl-sn-glycero-3-phosphocholine + CoA [RHEA:37515]
  1-(9Z-octadecenoyl)-sn-glycero-3-phosphocholine + hexadecanoyl-CoA = 1-(9Z-octadecenoyl)-2-hexadecanoyl-sn-glycero-3-phosphocholine + CoA [RHEA:37383]
  1-tetradecanoyl-sn-glycero-3-phosphocholine + hexadecanoyl-CoA = 1-tetradecanoyl-2-hexadecanoyl-sn-glycero-3-phosphocholine + CoA [RHEA:37655]
  1-hexadecanoyl-sn-glycero-3-phosphocholine + hexadecanoyl-CoA = 1,2-dihexadecanoyl-sn-glycero-3-phosphocholine + CoA [RHEA:35983]
  1-O-hexadecyl-sn-glycero-3-phosphocholine + acetyl-CoA = 1-O-hexadecyl-2-acetyl-sn-glycero-3-phosphocholine + CoA [RHEA:37719]
  1-hexadecanoyl-sn-glycero-3-phosphocholine + acetyl-CoA = 1-hexadecanoyl-2-acetyl-sn-glycero-3-phosphocholine + CoA [RHEA:37703]
  a 1-O-(1Z-alkenyl)-sn-glycero-3-phosphocholine + an acyl-CoA = a 1-O-(1Z-alkenyl)-2-acyl-sn-glycero-3-phosphocholine + CoA [RHEA:10344]
  1-octadecanoyl-sn-glycero-3-phosphocholine + hexadecanoyl-CoA = 1-octadecanoyl-2-hexadecanoyl-sn-glycero-3-phosphocholine + CoA [RHEA:37527]
  a 1-acyl-sn-glycero-3-phosphocholine + hexadecanoyl-CoA = 1-acyl-2-hexadecanoyl-sn-glycero-3-phosphocholine + CoA [RHEA:37803]
  (4Z,7Z,10Z,13Z,16Z,19Z)-docosahexaenoyl-CoA + 1-hexadecanoyl-sn-glycero-3-phosphocholine = 1-hexadecanoyl-2-(4Z,7Z,10Z,13Z,16Z,19Z-docosahexaenoyl)-sn-glycero-3-phosphocholine + CoA [RHEA:37475]
  1-acyl-sn-glycero-3-phospho-(1'-sn-glycerol) + an acyl-CoA = a 1,2-diacyl-sn-glycero-3-phospho-(1'-sn-glycerol) + CoA [RHEA:33203]
  a 1-acyl-sn-glycero-3-phosphate + hexadecanoyl-CoA = 1-acyl-2-hexadecanoyl-sn-glycero-3-phosphate + CoA [RHEA:33315]
  1-acyl-sn-glycero-3-phospho-(1'-sn-glycerol) + hexadecanoyl-CoA = 1-acyl-2-hexadecanoyl-sn-glycero-3-phospho-(1'-sn-glycerol) + CoA [RHEA:37807]
  1-hexadecanoyl-sn-glycero-3-phospho-(1'-sn-glycerol) + hexadecanoyl-CoA = 1,2-dihexadecanoyl-sn-glycero-3-phospho-(1'-sn-glycerol) + CoA [RHEA:35851]
  hexanoyl-CoA + 1-hexadecanoyl-sn-glycero-3-phosphocholine = 1-hexadecanoyl-2-hexanoyl-sn-glycero-3-phosphocholine + CoA [RHEA:37855]
  tetradecanoyl-CoA + 1-hexadecanoyl-sn-glycero-3-phosphocholine = 1-hexadecanoyl-2-tetradecanoyl-sn-glycero-3-phosphocholine + CoA [RHEA:37867]
  1-eicosanoyl-sn-glycero-3-phosphocholine + hexadecanoyl-CoA = 1-eicosanoyl-2-hexadecanoyl-sn-glycero-3-phosphocholine + CoA [RHEA:37843]
  eicosanoyl-CoA + 1-hexadecanoyl-sn-glycero-3-phosphocholine = 1-hexadecanoyl-2-eicosanoyl-sn-glycero-3-phosphocholine + CoA [RHEA:43264]
  a 1-O-(1Z-alkenyl)-sn-glycero-3-phosphocholine + hexadecanoyl-CoA = 1-O-(1Z)-alkenyl-2-hexadecanoyl-sn-glycero-3-phosphocholine + CoA [RHEA:37819]
  decanoyl-CoA + 1-hexadecanoyl-sn-glycero-3-phosphocholine = 1-hexadecanoyl-2-decanoyl-sn-glycero-3-phosphocholine + CoA [RHEA:37863]
  octanoyl-CoA + 1-hexadecanoyl-sn-glycero-3-phosphocholine = 1-hexadecanoyl-2-octanoyl-sn-glycero-3-phosphocholine + CoA [RHEA:37859]
  1-O-octadecyl-sn-glycero-3-phosphocholine + hexadecanoyl-CoA = 1-O-octadecyl-2-hexadecanoyl-sn-glycero-3-phosphocholine + CoA [RHEA:37839]
  1-O-hexadecyl-sn-glycero-3-phosphocholine + hexadecanoyl-CoA = 1-O-hexadecyl-2-hexadecanoyl-sn-glycero-3-phosphocholine + CoA [RHEA:37811]
Member: 1-acylglycerophosphocholine O-acyltransferase (EC 2.3.1.23); 1-acylglycerol-3-phosphate O-acyltransferase (EC 2.3.1.51); 1-alkylglycerophosphocholine O-acetyltransferase (EC 2.3.1.67); plasmalogen synthase (EC 2.3.1.25). Genes: ENSSBOG00000021403.1 (A0A2K6SNZ1)
  a 1-acyl-sn-glycero-3-phosphocholine + an acyl-CoA = a 1,2-diacyl-sn-glycero-3-phosphocholine + CoA [RHEA:12937]
  1-hexadecanoyl-sn-glycero-3-phosphocholine + (9Z)-octadecenoyl-CoA = 1-hexadecanoyl-2-(9Z-octadecenoyl)-sn-glycero-3-phosphocholine + CoA [RHEA:35991]
  (9Z,12Z)-octadecadienoyl-CoA + 1-hexadecanoyl-sn-glycero-3-phosphocholine = 1-hexadecanoyl-2-(9Z,12Z-octadecadienoyl)-sn-glycero-3-phosphocholine + CoA [RHEA:35995]
  a 1-acyl-sn-glycero-3-phosphate + an acyl-CoA = a 1,2-diacyl-sn-glycero-3-phosphate + CoA [RHEA:19709]
  a 1-O-alkyl-sn-glycero-3-phosphocholine + acetyl-CoA = a 1-O-alkyl-2-acetyl-sn-glycero-3-phosphocholine + CoA [RHEA:18461]
  1-hexadecanoyl-sn-glycero-3-phosphocholine + hexadecanoyl-CoA = 1,2-dihexadecanoyl-sn-glycero-3-phosphocholine + CoA [RHEA:35983]
  dodecanoyl-CoA + 1-hexadecanoyl-sn-glycero-3-phosphocholine = 1-hexadecanoyl-2-dodecanoyl-sn-glycero-3-phosphocholine + CoA [RHEA:37515]
  a 1-O-(1Z-alkenyl)-sn-glycero-3-phosphocholine + an acyl-CoA = a 1-O-(1Z-alkenyl)-2-acyl-sn-glycero-3-phosphocholine + CoA [RHEA:10344]
  1-tetradecanoyl-sn-glycero-3-phosphocholine + hexadecanoyl-CoA = 1-tetradecanoyl-2-hexadecanoyl-sn-glycero-3-phosphocholine + CoA [RHEA:37655]
  1-hexadecanoyl-sn-glycero-3-phosphocholine + acetyl-CoA = 1-hexadecanoyl-2-acetyl-sn-glycero-3-phosphocholine + CoA [RHEA:37703]
  1-(9Z-octadecenoyl)-sn-glycero-3-phosphocholine + hexadecanoyl-CoA = 1-(9Z-octadecenoyl)-2-hexadecanoyl-sn-glycero-3-phosphocholine + CoA [RHEA:37383]
  1-octadecanoyl-sn-glycero-3-phosphocholine + hexadecanoyl-CoA = 1-octadecanoyl-2-hexadecanoyl-sn-glycero-3-phosphocholine + CoA [RHEA:37527]
  1-dodecanoyl-sn-glycero-3-phosphocholine + hexadecanoyl-CoA = 1-dodecanoyl-2-hexadecanoyl-sn-glycero-3-phosphocholine + CoA [RHEA:37511]
  1-O-hexadecyl-sn-glycero-3-phosphocholine + acetyl-CoA = 1-O-hexadecyl-2-acetyl-sn-glycero-3-phosphocholine + CoA [RHEA:37719]
  a 1-acyl-sn-glycero-3-phosphocholine + hexadecanoyl-CoA = 1-acyl-2-hexadecanoyl-sn-glycero-3-phosphocholine + CoA [RHEA:37803]
  (4Z,7Z,10Z,13Z,16Z,19Z)-docosahexaenoyl-CoA + 1-hexadecanoyl-sn-glycero-3-phosphocholine = 1-hexadecanoyl-2-(4Z,7Z,10Z,13Z,16Z,19Z-docosahexaenoyl)-sn-glycero-3-phosphocholine + CoA [RHEA:37475]
  1-acyl-sn-glycero-3-phospho-(1'-sn-glycerol) + an acyl-CoA = a 1,2-diacyl-sn-glycero-3-phospho-(1'-sn-glycerol) + CoA [RHEA:33203]
  a 1-acyl-sn-glycero-3-phosphate + hexadecanoyl-CoA = 1-acyl-2-hexadecanoyl-sn-glycero-3-phosphate + CoA [RHEA:33315]
  1-O-octadecyl-sn-glycero-3-phosphocholine + hexadecanoyl-CoA = 1-O-octadecyl-2-hexadecanoyl-sn-glycero-3-phosphocholine + CoA [RHEA:37839]
  eicosanoyl-CoA + 1-hexadecanoyl-sn-glycero-3-phosphocholine = 1-hexadecanoyl-2-eicosanoyl-sn-glycero-3-phosphocholine + CoA [RHEA:43264]
  tetradecanoyl-CoA + 1-hexadecanoyl-sn-glycero-3-phosphocholine = 1-hexadecanoyl-2-tetradecanoyl-sn-glycero-3-phosphocholine + CoA [RHEA:37867]
  1-acyl-sn-glycero-3-phospho-(1'-sn-glycerol) + hexadecanoyl-CoA = 1-acyl-2-hexadecanoyl-sn-glycero-3-phospho-(1'-sn-glycerol) + CoA [RHEA:37807]
  a 1-O-(1Z-alkenyl)-sn-glycero-3-phosphocholine + hexadecanoyl-CoA = 1-O-(1Z)-alkenyl-2-hexadecanoyl-sn-glycero-3-phosphocholine + CoA [RHEA:37819]
  1-eicosanoyl-sn-glycero-3-phosphocholine + hexadecanoyl-CoA = 1-eicosanoyl-2-hexadecanoyl-sn-glycero-3-phosphocholine + CoA [RHEA:37843]
  1-O-hexadecyl-sn-glycero-3-phosphocholine + hexadecanoyl-CoA = 1-O-hexadecyl-2-hexadecanoyl-sn-glycero-3-phosphocholine + CoA [RHEA:37811]
  1-hexadecanoyl-sn-glycero-3-phospho-(1'-sn-glycerol) + hexadecanoyl-CoA = 1,2-dihexadecanoyl-sn-glycero-3-phospho-(1'-sn-glycerol) + CoA [RHEA:35851]
  hexanoyl-CoA + 1-hexadecanoyl-sn-glycero-3-phosphocholine = 1-hexadecanoyl-2-hexanoyl-sn-glycero-3-phosphocholine + CoA [RHEA:37855]
  decanoyl-CoA + 1-hexadecanoyl-sn-glycero-3-phosphocholine = 1-hexadecanoyl-2-decanoyl-sn-glycero-3-phosphocholine + CoA [RHEA:37863]
  octanoyl-CoA + 1-hexadecanoyl-sn-glycero-3-phosphocholine = 1-hexadecanoyl-2-octanoyl-sn-glycero-3-phosphocholine + CoA [RHEA:37859]
Member: phosphatidate phosphatase (EC 3.1.3.4); diacylglycerol diphosphate phosphatase (EC 3.6.1.75). Genes: ENSSBOG00000027942.1 (A0A2K6TTG2)
  a 1,2-diacyl-sn-glycero-3-phosphate + H2O = a 1,2-diacyl-sn-glycerol + phosphate [RHEA:27429]
  a 1,2-diacyl-sn-glycerol 3-diphosphate + H2O = a 1,2-diacyl-sn-glycero-3-phosphate + phosphate + H(+) [RHEA:27449]
  1-(9Z-octadecenoyl)-sn-glycero-3-phosphate + H2O = 1-(9Z-octadecenoyl)-sn-glycerol + phosphate [RHEA:39835]
  1,2-dioctanoyl-sn-glycero-3-phosphate + H2O = 1,2-dioctanoyl-sn-glycerol + phosphate [RHEA:42860]
  1,2-dioctanoyl-sn-glycero-3-diphosphate + H2O = 1,2-dioctanoyl-sn-glycero-3-phosphate + phosphate + H(+) [RHEA:42856]
Member: phosphatidate phosphatase (EC 3.1.3.4); diacylglycerol diphosphate phosphatase (EC 3.6.1.75). Genes: ENSSBOG00000023364.1 (A0A2K6T0J3)
  a 1,2-diacyl-sn-glycero-3-phosphate + H2O = a 1,2-diacyl-sn-glycerol + phosphate [RHEA:27429]
  1-(9Z-octadecenoyl)-sn-glycero-3-phosphate + H2O = 1-(9Z-octadecenoyl)-sn-glycerol + phosphate [RHEA:39835]
  a 1,2-diacyl-sn-glycerol 3-diphosphate + H2O = a 1,2-diacyl-sn-glycero-3-phosphate + phosphate + H(+) [RHEA:27449]
  1,2-dioctanoyl-sn-glycero-3-diphosphate + H2O = 1,2-dioctanoyl-sn-glycero-3-phosphate + phosphate + H(+) [RHEA:42856]
  1,2-dioctanoyl-sn-glycero-3-phosphate + H2O = 1,2-dioctanoyl-sn-glycerol + phosphate [RHEA:42860]
Member: phosphatidate phosphatase (EC 3.1.3.4); diacylglycerol diphosphate phosphatase (EC 3.6.1.75); 2-lysophosphatidate phosphatase (EC 3.1.3.106). Genes: ENSSBOG00000021185.1 (A0A2K6SME2)
  a 1,2-diacyl-sn-glycero-3-phosphate + H2O = a 1,2-diacyl-sn-glycerol + phosphate [RHEA:27429]
  1,2-di-(9Z-octadecenoyl)-sn-glycero-3-phosphate + H2O = 1,2-di-(9Z-octadecenoyl)-sn-glycerol + phosphate [RHEA:43244]
  a monoacyl-sn-glycero-3-phosphate + H2O = a monoacylglycerol + phosphate [RHEA:46736]
  N-(octanoyl)-sphing-4-enine-1-phosphate + H2O = N-octanoylsphing-4-enine + phosphate [RHEA:62040]
  (9Z)-octadecenoyl-sn-glycero-3-phosphate + H2O = (9Z-octadecenoyl)-glycerol + phosphate [RHEA:50884]
  1,2-dihexadecanoyl-sn-glycero-3-phosphate + H2O = 1,2-dihexadecanoyl-sn-glycerol + phosphate [RHEA:43236]
  an N-acylsphing-4-enine 1-phosphate + H2O = an N-acylsphing-4-enine + phosphate [RHEA:33743]
  sphing-4-enine 1-phosphate + H2O = sphing-4-enine + phosphate [RHEA:27518]
  N-(9Z-octadecenoyl)-ethanolamine phosphate + H2O = N-(9Z-octadecenoyl) ethanolamine + phosphate [RHEA:62160]
  1-(9Z-octadecenoyl)-sn-glycero-3-phosphate + H2O = 1-(9Z-octadecenoyl)-sn-glycerol + phosphate [RHEA:39835]
  a 1,2-diacyl-sn-glycerol 3-diphosphate + H2O = a 1,2-diacyl-sn-glycero-3-phosphate + phosphate + H(+) [RHEA:27449]
  a 1-acyl-sn-glycero-3-phosphate + H2O = a 1-acyl-sn-glycerol + phosphate [RHEA:33155]
  1-hexadecanoyl-2-(9Z-octadecenoyl)-sn-glycero-3-phosphate + H2O = 1-hexadecanoyl-2-(9Z-octadecenoyl)-sn-glycerol + phosphate [RHEA:41255]
Member: phosphatidate phosphatase (EC 3.1.3.4); diacylglycerol diphosphate phosphatase (EC 3.6.1.75); 2-lysophosphatidate phosphatase (EC 3.1.3.106). Genes: ENSSBOG00000021185.1 (A0A2K6SMD8)
  a 1,2-diacyl-sn-glycero-3-phosphate + H2O = a 1,2-diacyl-sn-glycerol + phosphate [RHEA:27429]
  a monoacyl-sn-glycero-3-phosphate + H2O = a monoacylglycerol + phosphate [RHEA:46736]
  an N-acylsphing-4-enine 1-phosphate + H2O = an N-acylsphing-4-enine + phosphate [RHEA:33743]
  (9Z)-octadecenoyl-sn-glycero-3-phosphate + H2O = (9Z-octadecenoyl)-glycerol + phosphate [RHEA:50884]
  sphing-4-enine 1-phosphate + H2O = sphing-4-enine + phosphate [RHEA:27518]
  1,2-di-(9Z-octadecenoyl)-sn-glycero-3-phosphate + H2O = 1,2-di-(9Z-octadecenoyl)-sn-glycerol + phosphate [RHEA:43244]
  1,2-dihexadecanoyl-sn-glycero-3-phosphate + H2O = 1,2-dihexadecanoyl-sn-glycerol + phosphate [RHEA:43236]
  N-(9Z-octadecenoyl)-ethanolamine phosphate + H2O = N-(9Z-octadecenoyl) ethanolamine + phosphate [RHEA:62160]
  N-(octanoyl)-sphing-4-enine-1-phosphate + H2O = N-octanoylsphing-4-enine + phosphate [RHEA:62040]
  a 1,2-diacyl-sn-glycerol 3-diphosphate + H2O = a 1,2-diacyl-sn-glycero-3-phosphate + phosphate + H(+) [RHEA:27449]
  1-(9Z-octadecenoyl)-sn-glycero-3-phosphate + H2O = 1-(9Z-octadecenoyl)-sn-glycerol + phosphate [RHEA:39835]
  1-hexadecanoyl-2-(9Z-octadecenoyl)-sn-glycero-3-phosphate + H2O = 1-hexadecanoyl-2-(9Z-octadecenoyl)-sn-glycerol + phosphate [RHEA:41255]
  a 1-acyl-sn-glycero-3-phosphate + H2O = a 1-acyl-sn-glycerol + phosphate [RHEA:33155]
Other members. Genes: ENSSBOG00000023364.1 (A0A2K6T0L8)
